A KEGG organism pathway
Organism: Mucilaginibacter saanensis (Prokaryotes > Bacteria > Bacteroidota > Mucilaginibacter)
Genes are placed on KEGG's reference pathway by orthology. The organism may not use every step.
Only part of this genome's gene assignments is listed here.

## Reactions
* L-Glutamine => Ammonia + L-Glutamate. L-Glutamine + H2O <=> L-Glutamate + Ammonia (R00256, EC 6.3.5.5). Catalysed by carbamoyl-phosphate synthase large subunit: carB (HDF21_06320); carbamoyl-phosphate synthase small subunit: carA (HDF21_05365).
* L-Glutamine => Carbamoyl phosphate. 2 ATP + L-Glutamine + HCO3- + H2O <=> 2 ADP + Orthophosphate + L-Glutamate + Carbamoyl phosphate (R00575, EC 6.3.5.5). Catalysed by carbamoyl-phosphate synthase large subunit: carB; carbamoyl-phosphate synthase small subunit: carA.
* L-Glutamine => D-Glucosamine 6-phosphate. L-Glutamine + D-Fructose 6-phosphate <=> L-Glutamate + D-Glucosamine 6-phosphate (R00768, EC 2.6.1.16). Catalysed by glutamine---fructose-6-phosphate transaminase (isomerizing): glmS (HDF21_05125), glmS (HDF21_06355).
* L-Aspartate => N-(L-Arginino)succinate. ATP + L-Citrulline + L-Aspartate <=> AMP + Diphosphate + N-(L-Arginino)succinate (R01954, EC 6.3.4.5). Catalysed by argininosuccinate synthase: argG (HDF21_25460).

The pathway described above: Alanine, aspartate and glutamate metabolism - Mucilaginibacter saanensis
KEGG pathway msae00250
Class: Metabolism > Amino acid metabolism
